# Renal cell carcinoma - Leptonychotes weddellii (Weddell seal)
KEGG pathway lww05211
Organism: Leptonychotes weddellii (Weddell seal) (Eukaryotes > Animals > Mammals > Carnivora)
Genes are placed on KEGG's reference pathway by orthology. The organism may not use every step.
Class: Human Diseases > Cancer: specific types

Interactions and regulation (reference wiring, genes placed by orthology):
- Key: -> activation, -| inhibition, => induced expression, =| repressed expression, --- binding, -+- dissociation, ..> indirect effect, -/- lost interaction, ... state change.
- CREBBP/EP300 --- HIF1A/EPAS1
- HIF1A/EPAS1 => SLC2A1; VEGFA; TGFB1/TGFB2/TGFB3; PDGFB; TGFA
- EGLN3/EGLN2 -> HIF1A/EPAS1
- ARNT/ARNT2 --- HIF1A/EPAS1
- HGF -> MET
- MET -> GAB1 (phosphorylation)
- MET -> GRB2
- GRB2 -> SOS2/SOS1
- GAB1 -> PIK3CB group (PIK3CB, PIK3CD, PIK3CA, PIK3R2, PIK3R3, PIK3R1); CRKL; PTPN11/102736656 [PTPN11]; GRB2
- PTPN11/102736656 [PTPN11] ..> MAPK1/MAPK3
- MAPK1/MAPK3 -> ETS1; JUN (phosphorylation)
- CRKL -> RAPGEF1
- RAPGEF1 -> RAP1A/RAP1B
- PIK3CB group ..> AKT3/AKT2/AKT1
- AKT3/AKT2/AKT1 -| BAD
- BRAF/RAF1/ARAF -> MAP2K1/MAP2K2 (phosphorylation)
- MAP2K1/MAP2K2 -> MAPK1/MAPK3 (phosphorylation)
- RAC1 -> PAK1 group (PAK1, PAK2, PAK3, PAK4, PAK5, PAK6)
- CDC42/102740357 [CDC42] -> PAK1 group
- Fumarate -| EGLN3/EGLN2

Genes:
- PIK3CB (102738988): phosphatidylinositol 4,5-bisphosphate 3-kinase catalytic subunit beta isoform isoform X1 [K00922; EC 2.7.1.153]
- PIK3CD (102743753): phosphatidylinositol 4,5-bisphosphate 3-kinase catalytic subunit delta isoform isoform X4 [K00922; EC 2.7.1.153]
- PIK3CA (102749194): phosphatidylinositol 4,5-bisphosphate 3-kinase catalytic subunit alpha isoform [K00922; EC 2.7.1.153]
- FH (102747711): fumarate hydratase, mitochondrial isoform X1 [K01679; EC 4.2.1.2]
- BAD (102728568): bcl2-associated agonist of cell death [K02158]
- PIK3R2 (102726443): phosphatidylinositol 3-kinase regulatory subunit beta [K02649]
- PIK3R3 (102728383): phosphoinositide-3-kinase regulatory subunit alpha/beta/delta [K02649]
- PIK3R1 (102751021): phosphatidylinositol 3-kinase regulatory subunit alpha isoform X1 [K02649]
- ETS1 (102728753): C-ets-1 [K02678]
- HRAS (102735541): GTPase HRas [K02833]
- 115936553: GTPase HRas [K02833]
- SOS2 (102741455): son of sevenless homolog 2 [K03099]
- SOS1 (102745822): LOW QUALITY PROTEIN: son of sevenless homolog 1 [K03099]
- RBX1 (102748318): E3 ubiquitin-protein ligase RBX1 [K03868; EC 2.3.2.32]
- CUL2 (102726203): cullin 2 [K03870]
- VHL (102732787): von Hippel-Lindau disease tumor supressor [K03871]
- ELOC (102729742): elongin-C [K03872]
- 102726047: elongin-B [K03873]
- RAP1A (102742414): ras-related protein Rap-1A [K04353]
- GRB2 (102743972): growth factor receptor-bound protein 2 [K04364]
- BRAF (102748850): serine/threonine-protein kinase B-raf isoform X1 [K04365; EC 2.7.11.1]
- RAF1 (102726914): RAF proto-oncogene serine/threonine-protein kinase isoform X1 [K04366; EC 2.7.11.1]
- MAP2K1 (102750302): dual specificity mitogen-activated protein kinase kinase 1 [K04368; EC 2.7.12.2]
- MAP2K2 (102745982): dual specificity mitogen-activated protein kinase kinase 2 [K04369; EC 2.7.12.2]
- MAPK1 (102727849): mitogen-activated protein kinase 1 [K04371; EC 2.7.11.24]
- MAPK3 (102730012): mitogen-activated protein kinase 3 [K04371; EC 2.7.11.24]
- RAC1 (102733229): ras-related C3 botulinum toxin substrate 1 [K04392]
- 102740357: cell division control protein 42 homolog [K04393]
- CDC42 (102749299): cell division control protein 42 homolog [K04393]
- PAK1 (102749670): serine/threonine-protein kinase PAK 1 [K04409; EC 2.7.11.1]
- PAK2 (102740308): serine/threonine-protein kinase PAK 2 [K04410; EC 2.7.11.1]
- CRKL (102741313): crk-like protein [K04438]
- JUN (102727222): transcription factor AP-1 [K04448]
- AKT3 (102734291): RAC-gamma serine/threonine-protein kinase isoform X1 [K04456; EC 2.7.11.1]
- AKT2 (102747309): RAC-beta serine/threonine-protein kinase isoform X1 [K04456; EC 2.7.11.1]
- AKT1 (102749871): RAC-alpha serine/threonine-protein kinase isoform X2 [K04456; EC 2.7.11.1]
- CREBBP (102747427): CREB-binding protein [K04498; EC 2.3.1.48]
- EP300 (102749228): histone acetyltransferase p300 [K04498; EC 2.3.1.48]
- MET (102735430): hepatocyte growth factor receptor isoform X1 [K05099; EC 2.7.10.1]
- VEGFA (102740057): vascular endothelial growth factor A isoform X1 [K05448]
- HGF (102740930): hepatocyte growth factor isoform X1 [K05460]
- PAK3 (102741259): serine/threonine-protein kinase PAK 3-like [K05733; EC 2.7.11.1]
- PAK4 (102733890): serine/threonine-protein kinase PAK 4 isoform X2 [K05734; EC 2.7.11.1]
- PAK6 (102729607): serine/threonine-protein kinase PAK 6 [K05735; EC 2.7.11.1]
- PAK5 (102750909): serine/threonine-protein kinase PAK 5 [K05736; EC 2.7.11.1]
- RAPGEF1 (102733374): Rap guanine nucleotide exchange factor 1 [K06277]
- CDKN1A (102737261): cyclin-dependent kinase inhibitor 1 [K06625]
- 102736656: tyrosine-protein phosphatase non-receptor type 11-like [K07293; EC 3.1.3.48]
- PTPN11 (102743189): tyrosine-protein phosphatase non-receptor type 11 isoform X2 [K07293; EC 3.1.3.48]
- SLC2A1 (102743046): solute carrier family 2, facilitated glucose transporter member 1 isoform X1 [K07299]
- KRAS (102727145): GTPase KRas [K07827]
- NRAS (102746431): GTPase NRas [K07828]
- RAP1B (102732389): ras-related protein Rap-1b [K07836]
- HIF1A (102738300): hypoxia-inducible factor 1-alpha [K08268]
- TGFA (102738528): protransforming growth factor alpha isoform X1 [K08774]
- ARAF (102736249): serine/threonine-protein kinase A-Raf [K08845; EC 2.7.11.1]
- EPAS1 (102748984): hypoxia-inducible factor 2 alpha [K09095]
- ARNT (102731426): aryl hydrocarbon receptor nuclear translocator [K09097]
- TFE3 (102738895): transcription factor E3 [K09105]
- EGLN3 (102748129): egl nine homolog 3 [K09592; EC 1.14.11.29]
- EGLN2 (102748492): egl nine homolog 2 isoform X1 [K09592; EC 1.14.11.29]
- GAB1 (102726890): GRB2-associated-binding protein 1 [K09593]
- FLCN (102749494): folliculin [K09594]
- PRCC (102739125): proline-rich protein PRCC [K13105]
- TGFB1 (102747528): transforming growth factor beta-1 proprotein [K13375]
- TGFB2 (102727105): transforming growth factor beta-2 proprotein isoform X1 [K13376]
- TGFB3 (102738835): transforming growth factor beta-3 proprotein isoform X1 [K13377]
- ARNT2 (102727726): aryl hydrocarbon receptor nuclear translocator 2 [K15589]
- PDGFB (102749801): platelet-derived growth factor subunit B isoform X1 [K17386]
